L-cysteine biosynthesis in Oceanobacillus oncorhynchi

Class: Amino-acid biosynthesis. Proteins placed by automatic annotation (unreviewed entries).

Sub-pathway: L-cysteine from L-serine
Step 1 of 2: serine O-acetyltransferase (EC 2.3.1.30). Genes: cysE (BN997_01372, A0A0A1M894)
  L-serine + acetyl-CoA = O-acetyl-L-serine + CoA [RHEA:24560]
Step 2 of 2: cysteine synthase (EC 2.5.1.47). Genes: cysK_2 (BN997_03439, A0A0A1MK94), cysK_1 (BN997_00005, A0A0A1MKH8)
  O-acetyl-L-serine + hydrogen sulfide = L-cysteine + acetate [RHEA:14829]
